Polypeptide chain elongation in Thiocapsa roseopersicina

Class: Protein biosynthesis. Proteins placed by automatic annotation (unreviewed entries).

Other members. Genes: efp (SAMN05421783_12162, A0A1H3AXR9)
